Organism: Oceanites oceanicus. Proteins placed by automatic annotation (unreviewed entries).

Sub-pathway: isocitrate from oxaloacetate
Step 1 of 2: citrate synthase (unknown stereospecificity) (EC 2.3.3.16); citrate (Si)-synthase (EC 2.3.3.1). Genes: Cs (OCEOCE_R02669, A0A7K8UN52)
  oxaloacetate + acetyl-CoA + H2O = citrate + CoA + H(+) [RHEA:16845]
Step 2 of 2: aconitate hydratase (EC 4.2.1.3). Genes: Aco2 (OCEOCE_R10749, A0A7K8TXV9)
  citrate = D-threo-isocitrate [RHEA:10336]

Sub-pathway: succinate from succinyl-CoA (ligase route)
Step 1 of 1: succinate--CoA ligase (ADP-forming) (EC 6.2.1.5). Genes: Sucla2 (OCEOCE_R06102, A0A7K8TPX3)
  succinate + ATP + CoA = succinyl-CoA + ADP + phosphate [RHEA:17661]
Step 1 of 1: succinate--CoA ligase (GDP-forming) (EC 6.2.1.4). Genes: Suclg2 (OCEOCE_R02682, A0A7K8TNI2)
  GTP + succinate + CoA = succinyl-CoA + GDP + phosphate [RHEA:22120]

Sub-pathway: fumarate from succinate (eukaryal route)
Step 1 of 1: succinate dehydrogenase (EC 1.3.5.1). Genes: Sdhb (OCEOCE_R12831, A0A7K8UM94)
  a quinone + succinate = fumarate + a quinol [RHEA:40523]

Sub-pathway: (S)-malate from fumarate
Step 1 of 1: fumarate hydratase (EC 4.2.1.2). Genes: Fh (OCEOCE_R13976, A0A7K8TYD0)
  (S)-malate = fumarate + H2O [RHEA:12460]

Pathway: tricarboxylic acid cycle (carbohydrate metabolism) in Oceanites oceanicus.
